Pathway: Selenocompound metabolism - Bizionia sp. M204
KEGG pathway bia00450
Organism: Bizionia sp. M204 (Prokaryotes > Bacteria > Bacteroidota > Bizionia)
Projected from a reference pathway through KEGG orthologs, so not all of it need apply to this organism.
Class: Metabolism > Metabolism of other amino acids

Reactions
* L-Selenocysteine => L-Alanine + Hydrogen selenide. L-Selenocysteine + Reduced acceptor <=> Hydrogen selenide + L-Alanine + Acceptor (R03599, EC 4.4.1.16). Catalysed by cysteine desulfurase / selenocysteine lyase: sufS (GMA17_11800).
* Selenate => Adenylyl selenate. ATP + Selenate <=> Diphosphate + Adenylyl selenate (R04929, EC 2.7.7.4). Catalysed by sulfate adenylyltransferase subunit 1: GMA17_12850; sulfate adenylyltransferase subunit 2: cysD (GMA17_12855).
* L-Selenocystathionine => Selenohomocysteine. L-Selenocystathionine + H2O <=> Selenohomocysteine + Ammonia + Pyruvate (R04941, EC 4.4.1.13). Catalysed by cysteine-S-conjugate beta-lyase: GMA17_06195, GMA17_12125.
* L-Selenomethionine => Methaneselenol. L-Selenomethionine + H2O <=> Methaneselenol + Ammonia + 2-Oxobutanoate (R04770, EC 4.4.1.11). Catalysed by methionine-gamma-lyase: GMA17_05570.
* L-Selenomethionine => Selenomethionyl-tRNA(Met). ATP + L-Selenomethionine + tRNA(Met) <=> AMP + Diphosphate + Selenomethionyl-tRNA(Met) (R04773, EC 6.1.1.10). Catalysed by methionyl-tRNA synthetase: metG (GMA17_14145).
* Selenite => Hydrogen selenide. Hydrogen selenide + 3 NADP+ + 3 H2O <=> Selenite + 3 NADPH + 5 H+ (R03596, EC 1.8.1.9). Catalysed by thioredoxin reductase (NADPH): trxB (GMA17_07410), GMA17_11255.
* Methylselenic acid => Methaneselenol. 2 NADPH + 2 H+ + Methylselenic acid <=> 2 NADP+ + 2 H2O + Methaneselenol (R09372, EC 1.8.1.9). Catalysed by thioredoxin reductase (NADPH): trxB, GMA17_11255.
